Organism: Oryza nivara
Source: PlantRegMap
Method: promoter scan with the factor's binding motif, no further support

Genes with the motif in their promoter (716):
ONIVA12G14100, ONIVA09G06770, ONIVA02G31430, ONIVA01G00340, ONIVA02G20380, ONIVA11G15220, ONIVA09G16940, ONIVA08G05620, ONIVA02G07050, ONIVA04G04590, ONIVA02G38950, ONIVA09G18350, ONIVA10G18090, ONIVA09G13760, ONIVA06G29870, ONIVA09G06200, ONIVA05G28040, ONIVA08G09690, ONIVA02G33970, ONIVA01G16150, ONIVA02G20890, ONIVA02G23990, ONIVA12G06140, ONIVA01G49940, ONIVA11G06230,
ONIVA03G07450, ONIVA08G02680, ONIVA04G10600, ONIVA03G10310, ONIVA06G25810, ONIVA09G14230, ONIVA08G07960, ONIVA01G40370, ONIVA06G25650, EPlONIG00000000453, ONIVA11G06260, ONIVA02G08170, ONIVA03G12170, ONIVA06G02320, ONIVA09G02830, ONIVA03G28210, ONIVA03G02980, ONIVA03G08800, ONIVA03G12040, ONIVA09G04710, ONIVA10G20430, ONIVA02G12240, ONIVA06G08260, ONIVA12G07530, ONIVA01G33730,
ONIVA06G08250, ONIVA03G34460, ONIVA01G04660, ONIVA05G16960, ONIVA07G19600, EPlONIG00000001807, ONIVA05G19450, ONIVA08G14220, ONIVA06G02950, ONIVA02G03000, ONIVA06G07270, ONIVA05G14560, ONIVA05G28780, ONIVA09G03970, ONIVA04G12090, ONIVA03G08060, ONIVA08G05200, ONIVA07G06080, ONIVA12G05300, ONIVA07G06010, ONIVA02G26720, ONIVA07G21500, ONIVA05G18830, EPlONIG00000001424, ONIVA04G14500,
ONIVA05G11400, ONIVA04G06060, ONIVA05G18720, ONIVA11G13990, ONIVA01G07800, ONIVA12G17160, ONIVA01G18620, ONIVA10G16780, ONIVA03G07220, ONIVA05G04760, ONIVA01G05180, ONIVA03G04850, ONIVA05G25900, ONIVA12G13810, ONIVA03G35960, ONIVA03G24820, ONIVA11G17330, ONIVA07G26530, ONIVA01G23230, ONIVA01G19710, ONIVA01G15550, ONIVA12G04780, EPlONIG00000001708, ONIVA02G07180, ONIVA08G18810,
ONIVA03G42190, EPlONIG00000001170, ONIVA05G24660, ONIVA02G27670, ONIVA08G16320, ONIVA05G15950, ONIVA09G04990, ONIVA07G01770, ONIVA02G11660, ONIVA09G06760, ONIVA11G18590, ONIVA02G04760, ONIVA02G09470, ONIVA02G02910, ONIVA04G10530, ONIVA11G13440, EPlONIG00000000545, ONIVA04G20040, ONIVA01G25340, ONIVA02G22380, ONIVA05G04730, ONIVA01G18560, ONIVA04G29490, ONIVA12G18720, ONIVA05G21540,
ONIVA08G02530, ONIVA09G20470, ONIVA09G11620, ONIVA02G34270, ONIVA12G13800, ONIVA08G26850, ONIVA01G26650, ONIVA01G33790, ONIVA03G36570, ONIVA12G10370, ONIVA03G00180, ONIVA07G10900, ONIVA05G11420, ONIVA04G01570, ONIVA07G19450, ONIVA11G15060, ONIVA04G08670, ONIVA02G01800, ONIVA05G09420, ONIVA11G22320, ONIVA02G01870, ONIVA07G08920, ONIVA03G25050, ONIVA08G02670, ONIVA06G06030,
ONIVA01G05270, ONIVA07G26120, ONIVA08G19060, ONIVA02G35140, EPlONIG00000000776, ONIVA06G10250, ONIVA02G21630, ONIVA12G13670, ONIVA05G26730, ONIVA10G15280, ONIVA12G05750, ONIVA03G18870, EPlONIG00000001697, ONIVA08G00710, ONIVA03G42260, ONIVA10G16090, ONIVA01G21910, ONIVA10G00570, ONIVA01G47320, ONIVA03G25790, EPlONIG00000001505, ONIVA05G29050, ONIVA03G42610, ONIVA05G19360, EPlONIG00000001031,
ONIVA01G51210, ONIVA04G29870, ONIVA07G12260, ONIVA04G17420, EPlONIG00000000118, ONIVA10G01230, ONIVA12G18780, ONIVA06G05130, ONIVA11G21490, ONIVA03G11280, ONIVA03G23590, ONIVA03G07500, ONIVA08G14380, ONIVA08G03650, ONIVA03G32190, ONIVA06G05850, ONIVA10G10430, ONIVA01G07310, ONIVA06G23810, ONIVA09G03800, ONIVA12G05530, ONIVA02G32560, ONIVA11G02670, ONIVA04G27370, EPlONIG00000001509,
ONIVA10G02540, ONIVA03G07570, ONIVA11G00360, ONIVA10G18100, ONIVA11G04450, ONIVA09G00480, ONIVA03G22300, ONIVA05G02620, ONIVA06G25970, ONIVA03G02800, ONIVA11G05000, ONIVA01G44760, ONIVA11G03690, ONIVA05G15310, ONIVA02G25080, ONIVA01G47150, ONIVA02G21320, ONIVA04G26210, ONIVA07G23630, ONIVA11G15240, ONIVA06G19530, ONIVA11G06670, ONIVA09G02560, ONIVA09G13600, ONIVA08G14540,
ONIVA10G02950, ONIVA10G07320, ONIVA01G04980, EPlONIG00000000804, ONIVA06G31090, ONIVA03G05080, ONIVA03G36160, ONIVA05G05700, EPlONIG00000000207, ONIVA01G00210, ONIVA07G18600, ONIVA01G11520, ONIVA08G16430, ONIVA01G00550, ONIVA05G03540, ONIVA03G16320, ONIVA04G17910, ONIVA12G18260, ONIVA11G14460, ONIVA01G17890, ONIVA04G06130, ONIVA10G05160, ONIVA03G21280, ONIVA03G26510, ONIVA07G14860,
ONIVA06G18540, ONIVA04G24440, ONIVA08G18200, ONIVA12G12040, ONIVA03G42050, ONIVA02G00600, ONIVA02G33900, ONIVA05G05940, ONIVA06G27520, ONIVA01G19200, ONIVA04G15460, ONIVA09G20450, ONIVA05G12980, ONIVA10G11960, ONIVA01G30220, ONIVA09G05270, ONIVA12G13090, ONIVA03G23530, ONIVA03G19650, ONIVA11G22260, ONIVA07G21810, ONIVA10G01580, ONIVA01G23630, ONIVA03G00870, ONIVA09G08210,
ONIVA11G05820, ONIVA11G02220, ONIVA12G11120, ONIVA05G30100, ONIVA03G14510, ONIVA12G10790, ONIVA05G02400, EPlONIG00000000859, ONIVA09G20610, ONIVA10G14720, ONIVA01G40170, ONIVA01G15440, ONIVA02G23130, ONIVA02G07770, ONIVA03G25920, EPlONIG00000001835, ONIVA06G09840, ONIVA07G15140, ONIVA11G02480, ONIVA02G01170, ONIVA10G02530, ONIVA02G12890, ONIVA08G26760, ONIVA02G09040, ONIVA04G07720,
ONIVA06G02860, ONIVA02G12110, ONIVA12G07200, ONIVA03G08370, ONIVA07G19000, ONIVA11G07010, ONIVA09G14840, ONIVA03G27000, ONIVA05G24240, ONIVA08G17970, ONIVA10G01620, ONIVA06G14220, ONIVA12G02670, ONIVA07G02570, ONIVA09G18860, ONIVA07G03980, ONIVA01G34130, ONIVA02G40240, ONIVA09G09140, ONIVA01G37170, ONIVA02G39790, ONIVA09G17170, ONIVA01G26920, ONIVA11G17740, ONIVA07G25040,
ONIVA01G25070, ONIVA08G25270, ONIVA05G26120, ONIVA10G01310, ONIVA08G07360, ONIVA05G02410, ONIVA01G24050, ONIVA08G15620, ONIVA07G08930, ONIVA02G31170, ONIVA11G23410, ONIVA09G18950, ONIVA08G01720, ONIVA10G05440, ONIVA01G47550, ONIVA08G00030, ONIVA05G24080, ONIVA02G05430, ONIVA08G07100, ONIVA10G15820, ONIVA02G14450, ONIVA08G20760, ONIVA01G37620, ONIVA05G16020, ONIVA08G01870,
EPlONIG00000000787, ONIVA02G10000, ONIVA10G11970, EPlONIG00000000070, ONIVA04G26240, ONIVA07G25120, ONIVA10G04670, ONIVA11G04280, ONIVA03G10320, ONIVA07G17450, ONIVA01G05670, ONIVA02G33680, ONIVA08G19340, ONIVA02G25210, ONIVA04G15100, ONIVA07G18890, ONIVA02G06970, ONIVA06G25410, ONIVA05G07060, ONIVA07G05940, ONIVA01G11010, ONIVA01G30300, ONIVA06G02010, EPlONIG00000001457, ONIVA02G20370,
ONIVA01G19940, ONIVA03G41180, ONIVA10G16120, ONIVA07G16200, ONIVA02G25970, ONIVA02G40390, ONIVA11G00390, ONIVA05G13030, ONIVA04G10190, ONIVA11G09850, ONIVA09G09080, ONIVA01G31330, ONIVA01G46430, EPlONIG00000000869, ONIVA03G21410, ONIVA07G16520, ONIVA11G04150, ONIVA03G40170, ONIVA08G12450, ONIVA02G37880, ONIVA01G50690, ONIVA09G10480, ONIVA05G00390, ONIVA09G17020, ONIVA04G17700,
ONIVA11G14310, ONIVA01G21870, ONIVA05G01980, ONIVA08G04400, ONIVA03G35930, ONIVA12G08400, ONIVA01G31120, ONIVA04G03260, ONIVA06G19240, ONIVA05G30290, ONIVA06G25170, ONIVA01G41490, ONIVA03G27320, ONIVA01G19890, ONIVA09G00820, ONIVA01G19130, EPlONIG00000000266, ONIVA11G01320, ONIVA06G09030, ONIVA05G00940, ONIVA05G05680, ONIVA08G26410, ONIVA06G15590, ONIVA01G08960, ONIVA08G07200,
EPlONIG00000001848, EPlONIG00000001546, ONIVA12G00710, ONIVA08G13100, ONIVA05G30250, ONIVA11G08490, EPlONIG00000000260, ONIVA07G04670, ONIVA04G26350, ONIVA07G05020, ONIVA03G22390, EPlONIG00000001233, ONIVA02G24570, ONIVA01G48210, ONIVA08G00700, ONIVA01G38450, ONIVA09G20480, ONIVA03G08450, ONIVA12G06850, ONIVA12G01320, ONIVA02G12430, ONIVA01G18840, ONIVA08G07670, ONIVA05G06260, ONIVA03G03860,
ONIVA06G28100, ONIVA09G02640, ONIVA11G08150, ONIVA06G24820, ONIVA06G09250, ONIVA03G31760, ONIVA10G09610, ONIVA08G10380, ONIVA08G24100, ONIVA06G26380, ONIVA03G22400, ONIVA10G02980, ONIVA01G33920, ONIVA02G41120, ONIVA03G16610, ONIVA08G18780, ONIVA07G05200, ONIVA01G16240, ONIVA07G25180, ONIVA10G07070, ONIVA09G03060, ONIVA05G29110, ONIVA01G06470, ONIVA01G16980, ONIVA03G37210,
ONIVA04G08710, ONIVA12G02550, ONIVA07G14830, EPlONIG00000000006, ONIVA04G13500, ONIVA06G22430, EPlONIG00000001556, EPlONIG00000000802, EPlONIG00000000998, ONIVA01G19470, ONIVA02G12520, ONIVA06G25230, ONIVA12G07330, ONIVA08G08270, ONIVA01G34260, ONIVA07G09060, ONIVA11G02380, ONIVA05G21180, ONIVA01G06360, ONIVA04G04210, ONIVA05G18570, ONIVA09G15870, ONIVA03G39150, ONIVA01G52100, ONIVA01G41560,
ONIVA09G08880, ONIVA02G09080, ONIVA01G00400, ONIVA05G23910, ONIVA10G04660, ONIVA02G03290, ONIVA01G51670, ONIVA04G08250, ONIVA07G02360, ONIVA02G25640, ONIVA11G19740, ONIVA03G28750, ONIVA02G10700, ONIVA03G40540, ONIVA06G21330, ONIVA04G01590, ONIVA11G16110, ONIVA01G06070, ONIVA01G18770, ONIVA04G23030, ONIVA06G19890, ONIVA01G18600, ONIVA08G09700, ONIVA06G26340, ONIVA02G03840,
ONIVA07G00130, ONIVA06G00650, ONIVA08G08440, ONIVA07G19690, EPlONIG00000000208, ONIVA08G07770, ONIVA12G18240, ONIVA09G15540, ONIVA03G01400, ONIVA05G17750, ONIVA07G12840, ONIVA07G01670, ONIVA12G00370, ONIVA10G03890, ONIVA01G47580, ONIVA06G11740, ONIVA01G51310, ONIVA11G01950, ONIVA06G07570, ONIVA11G19090, ONIVA08G13030, ONIVA02G12160, ONIVA10G05310, ONIVA04G24450, ONIVA09G10130,
ONIVA08G25740, ONIVA11G02320, ONIVA03G02730, ONIVA11G10730, ONIVA06G30430, ONIVA09G12590, ONIVA09G15310, ONIVA10G14240, ONIVA03G35530, ONIVA05G15020, ONIVA03G09190, ONIVA03G42330, ONIVA04G02610, EPlONIG00000000404, ONIVA06G12070, ONIVA02G37970, ONIVA01G16600, ONIVA05G06450, ONIVA11G05050, ONIVA04G00790, ONIVA01G09050, ONIVA07G13440, ONIVA03G13920, ONIVA06G12700, ONIVA04G08590,
ONIVA08G01590, ONIVA09G11880, ONIVA02G12010, ONIVA01G05390, ONIVA05G00230, ONIVA04G24320, ONIVA04G21850, EPlONIG00000001246, ONIVA08G10450, ONIVA10G20920, EPlONIG00000000007, ONIVA02G37870, ONIVA12G04980, ONIVA01G07100, ONIVA08G00430, ONIVA11G18980, ONIVA04G02920, ONIVA01G44470, ONIVA11G10520, ONIVA06G18720, ONIVA01G38760, ONIVA07G22600, ONIVA05G17320, ONIVA02G02030, EPlONIG00000001260,
ONIVA09G10850, ONIVA03G01520, EPlONIG00000001333, ONIVA02G37540, ONIVA07G20430, EPlONIG00000000669, ONIVA02G35390, ONIVA01G32670, ONIVA01G37920, ONIVA06G09230, ONIVA01G27480, ONIVA05G07950, ONIVA05G05270, ONIVA12G12900, ONIVA09G03520, ONIVA10G09510, ONIVA01G11200, ONIVA08G06360, EPlONIG00000001741, ONIVA04G01280, ONIVA01G21270, EPlONIG00000001482, ONIVA09G14150, ONIVA02G05730, ONIVA01G36660,
ONIVA02G05760, EPlONIG00000001441, ONIVA12G06250, ONIVA09G16360, ONIVA06G21510, ONIVA06G21370, ONIVA10G12470, ONIVA02G26500, ONIVA06G02150, ONIVA09G17650, EPlONIG00000001877, ONIVA04G11690, ONIVA01G38820, ONIVA06G14480, ONIVA03G07040, ONIVA03G14010, EPlONIG00000000420, ONIVA08G24110, ONIVA07G15340, ONIVA03G06450, ONIVA03G33440, ONIVA06G06380, ONIVA10G12050, EPlONIG00000000138, ONIVA02G38410,
ONIVA06G23000, ONIVA05G27980, ONIVA09G02540, ONIVA03G36440, EPlONIG00000001242, ONIVA11G01980, ONIVA08G08970, EPlONIG00000000163, ONIVA09G00200, ONIVA04G07740, ONIVA05G27800, ONIVA08G02210, ONIVA02G01400, ONIVA10G05950, ONIVA08G08030, ONIVA04G26550, ONIVA01G18540, ONIVA07G23390, ONIVA04G29810, ONIVA10G14420, EPlONIG00000000519, ONIVA03G16250, ONIVA09G07490, ONIVA02G14870, ONIVA01G21380,
ONIVA01G28860, ONIVA01G17220, ONIVA09G06860, ONIVA01G39270, ONIVA12G06890, ONIVA05G11060, ONIVA08G12690, ONIVA02G18700, ONIVA04G03300, ONIVA03G28280, ONIVA07G23880, ONIVA03G07390, ONIVA07G09520, ONIVA05G06470, ONIVA01G29590, ONIVA05G05320, ONIVA10G15320, ONIVA09G07830, ONIVA08G07110, ONIVA11G02010, ONIVA07G12680, ONIVA05G11300, ONIVA04G02810, ONIVA02G08550, ONIVA11G15260,
ONIVA01G17460, ONIVA10G00650, ONIVA02G13250, EPlONIG00000000456, EPlONIG00000000976, ONIVA06G14350, ONIVA11G22960, ONIVA02G15340, ONIVA04G19230, ONIVA01G34530, ONIVA07G15880, ONIVA03G36810, EPlONIG00000001193, ONIVA07G14660, ONIVA04G04740, ONIVA04G07390

Regulon: ONIVA02G30520 targets
